Organism: Calamus simplicifolius
Source: MapMan bin assignment (PLAZA 5.0)

Genes assigned to this bin (22):
CALSI_Maker00019802, CALSI_Maker00039875, CALSI_Maker00049177, CALSI_Maker00028734, CALSI_Maker00023023, CALSI_Maker00038439, CALSI_Maker00017590, CALSI_Maker00001814, CALSI_Maker00025710, CALSI_Maker00000587, CALSI_Maker00044056, CALSI_Maker00044050, CALSI_Maker00039888, CALSI_Maker00018234, CALSI_Maker00036680, CALSI_Maker00017594, CALSI_Maker00035013, CALSI_Maker00050492, CALSI_Maker00017185, CALSI_Maker00018240, CALSI_Maker00010801, CALSI_Maker00030786

MapMan bin: Solute transport > carrier-mediated transport > APC superfamily > AAAP family > amino acid transporter (AAP)
Identifier: 24.2.3.4.1
Parent bin: Solute transport > carrier-mediated transport > APC superfamily > AAAP family
